Amino sugar and nucleotide sugar metabolism - Actinospongiicola halichondriae
KEGG pathway ahai00520
Organism: Actinospongiicola halichondriae (Prokaryotes > Bacteria > Actinomycetota > Actinospongiicola)
Genes are placed on KEGG's reference pathway by orthology. The organism may not use every step.
Only part of this genome's gene assignments is listed here.
Class: Metabolism > Glycan biosynthesis and metabolism

[UDP-MurNAc biosynthesis, Fru-6P => UDP-MurNAc (module M00995, complete in this genome)]
1. D-Fructose 6-phosphate => D-Glucosamine 6-phosphate. Reaction R00768.
2. D-Glucosamine 6-phosphate <=> alpha-D-Glucosamine 1-phosphate. Reaction R02060.
3. alpha-D-Glucosamine 1-phosphate => N-Acetyl-alpha-D-glucosamine 1-phosphate. Reaction R05332.
4. N-Acetyl-alpha-D-glucosamine 1-phosphate => UDP-N-acetyl-alpha-D-glucosamine. Reaction R00416.
5. UDP-N-acetyl-alpha-D-glucosamine => UDP-N-acetyl-3-(1-carboxyvinyl)-D-glucosamine. Phosphoenolpyruvate + UDP-N-acetyl-alpha-D-glucosamine <=> UDP-N-acetyl-3-(1-carboxyvinyl)-D-glucosamine + Orthophosphate (R00660, EC 2.5.1.7). Catalysed by UDP-N-acetylglucosamine 1-carboxyvinyltransferase: murA (AB8619_18030).
6. UDP-N-acetyl-3-(1-carboxyvinyl)-D-glucosamine => UDP-N-acetylmuramate. UDP-N-acetylmuramate + NAD+ <=> UDP-N-acetyl-3-(1-carboxyvinyl)-D-glucosamine + NADH + H+ (R03191, EC 1.3.1.98). Catalysed by UDP-N-acetylmuramate dehydrogenase: murB (AB8619_06525). Alternatively: UDP-N-acetylmuramate + NADP+ <=> UDP-N-acetyl-3-(1-carboxyvinyl)-D-glucosamine + NADPH + H+ (R03192, EC 1.3.1.98). Catalysed by UDP-N-acetylmuramate dehydrogenase: murB.

[UDP-Glc biosynthesis, Glc => UDP-Glc (module M00549, partly present)]
1. alpha-D-Glucose => alpha-D-Glucose 6-phosphate. ATP + alpha-D-Glucose <=> ADP + alpha-D-Glucose 6-phosphate (R01786, EC 2.7.1.2). Catalysed by glucokinase: AB8619_06295.
2. alpha-D-Glucose 6-phosphate <=> D-Glucose 1-phosphate. Reaction R00959.
3. D-Glucose 1-phosphate <=> UDP-glucose. UTP + D-Glucose 1-phosphate <=> Diphosphate + UDP-glucose (R00289, EC 2.7.7.9). Catalysed by UTP--glucose-1-phosphate uridylyltransferase: galU (AB8619_03360).

[Further reactions]
  alpha-D-Galactose => alpha-D-Galactose 1-phosphate. ATP + alpha-D-Galactose <=> ADP + alpha-D-Galactose 1-phosphate (R01092, EC 2.7.1.6). Catalysed by galactokinase: galK (AB8619_05190).
  alpha-D-Glucose 6-phosphate <=> beta-D-Fructose 6-phosphate (R02740, EC 5.3.1.9). Catalysed by glucose-6-phosphate isomerase: pgi (AB8619_05945).
  alpha-D-Glucose 6-phosphate <=> D-Fructose 6-phosphate (R13199, EC 5.3.1.9). Catalysed by glucose-6-phosphate isomerase: pgi.
  D-Glucose 1-phosphate <=> CDP-glucose. CTP + D-Glucose 1-phosphate <=> Diphosphate + CDP-glucose (R00956, EC 2.7.7.33). Catalysed by glucose-1-phosphate cytidylyltransferase: AB8619_17615.
  D-Fructose => D-Fructose 6-phosphate. ATP + D-Fructose <=> ADP + D-Fructose 6-phosphate (R00760, EC 2.7.1.4). Catalysed by fructokinase: AB8619_09695.

[Modules complete in this genome]
  UDP-Gal biosynthesis, Gal => UDP-Gal (M00554)
  UDP-MurNAc biosynthesis, Fru-6P => UDP-MurNAc (M00995)
